L-phenylalanine degradation in Thrips palmi

Class: Amino-acid degradation. Proteins placed by automatic annotation (unreviewed entries).

Sub-pathway: acetoacetate and fumarate from L-phenylalanine
Step 1 of 6: phenylalanine 4-monooxygenase (EC 1.14.16.1). Genes: LOC117653927 (A0A6P9AEG1)
  (6R)-L-erythro-5,6,7,8-tetrahydrobiopterin + L-phenylalanine + O2 = (4aS,6R)-4a-hydroxy-L-erythro-5,6,7,8-tetrahydrobiopterin + L-tyrosine [RHEA:20273]
Step 2 of 6: tyrosine transaminase (EC 2.6.1.5); aromatic-amino-acid transaminase (EC 2.6.1.57). Genes: LOC117647307 (A0A6P8ZPY3)
  L-tyrosine + 2-oxoglutarate = 3-(4-hydroxyphenyl)pyruvate + L-glutamate [RHEA:15093]
Step 4 of 6: homogentisate 1,2-dioxygenase (EC 1.13.11.5). Genes: LOC117650142 (A0A6P8ZWZ4)
  homogentisate + O2 = 4-maleylacetoacetate + H(+) [RHEA:15449]
Step 5 of 6: maleylacetoacetate isomerase (EC 5.2.1.2); glutathione transferase (EC 2.5.1.18). Genes: LOC117650921 (A0A6P8ZYF5), LOC117650918 (A0A6P8ZZD9)
  4-maleylacetoacetate = 4-fumarylacetoacetate [RHEA:14817]
  RX + glutathione = an S-substituted glutathione + a halide anion + H(+) [RHEA:16437]
Step 6 of 6: fumarylacetoacetase (EC 3.7.1.2). Genes: LOC117638910 (A0A6P8ZGE7)
  4-fumarylacetoacetate + H2O = acetoacetate + fumarate + H(+) [RHEA:10244]
